# Protein biosynthesis > translation initiation > Pre-Initiation Complex (PIC) module > eIF1 PIC assembly factor activity > assembly factor (eIF1A)

Organism: Oryza sativa Kitaake
Source: MapMan bin assignment (PLAZA 5.0)

Genes assigned to this bin (2):
- OsKitaake02g134200
- OsKitaake06g145200

Identifier: 17.4.1.1.2
Parent bin: Protein biosynthesis > translation initiation > Pre-Initiation Complex (PIC) module > eIF1 PIC assembly factor activity
